Organism: Micromonospora lupini str. Lupac 08. Proteins placed by automatic annotation (unreviewed entries).

Member: UDP-N-acetylglucosamine diphosphorylase (EC 2.7.7.23); glucosamine-1-phosphate N-acetyltransferase (EC 2.3.1.157). Genes: glmU (MILUP08_40834, I0KWH6)
  N-acetyl-alpha-D-glucosamine 1-phosphate + UTP + H(+) = UDP-N-acetyl-alpha-D-glucosamine + diphosphate [RHEA:13509]
  alpha-D-glucosamine 1-phosphate + acetyl-CoA = N-acetyl-alpha-D-glucosamine 1-phosphate + CoA + H(+) [RHEA:13725]

Pathway: LPS lipid A biosynthesis (bacterial outer membrane biogenesis) in Micromonospora lupini str. Lupac 08.
